A KEGG organism pathway
Organism: Actinoallomurus sp. NBC_01490 (Prokaryotes > Bacteria > Actinomycetota > Actinoallomurus)
Genes are placed on KEGG's reference pathway by orthology. The organism may not use every step.

Reaction sequence 1 (genes listed for only part of it)
1. Pyruvate => (R)-2-Methylmalate. Reaction R07399. No gene is listed for this step.
2. (R)-2-Methylmalate <=> 2-Methylmaleate. (R)-2-Methylmalate <=> 2-Methylmaleate + H2O (R03896, EC 4.2.1.35). Catalysed by 3-isopropylmalate/(R)-2-methylmalate dehydratase large subunit: leuC (OG417_16610), OG417_32840; 3-isopropylmalate/(R)-2-methylmalate dehydratase small subunit: leuD (OG417_16615), OG417_32845.
3. 2-Methylmaleate <=> D-erythro-3-Methylmalate. 2-Methylmaleate + H2O <=> D-erythro-3-Methylmalate (R03898, EC 4.2.1.35). Catalysed by 3-isopropylmalate/(R)-2-methylmalate dehydratase large subunit: leuC, OG417_32840; 3-isopropylmalate/(R)-2-methylmalate dehydratase small subunit: leuD, OG417_32845.
4. D-erythro-3-Methylmalate <=> 2-Oxobutanoate. 2-Oxobutanoate + CO2 + NADH + H+ <=> D-erythro-3-Methylmalate + NAD+ (R00994, EC 1.1.1.85). Catalysed by 3-isopropylmalate dehydrogenase: OG417_16330.

Further reactions
* Pyruvate => Parapyruvate. Parapyruvate <=> 2 Pyruvate (R00008, EC 4.1.3.17). Catalysed by 4-hydroxy-4-methyl-2-oxoglutarate aldolase: OG417_26275, OG417_33590.
* Pyruvate => (S)-2-Acetolactate. (S)-2-Acetolactate + CO2 <=> 2 Pyruvate (R00226, EC 2.2.1.6). Catalysed by acetolactate synthase I/II/III large subunit: OG417_16240, OG417_25745, OG417_33565; acetolactate synthase I/III small subunit: ilvN (OG417_16245).
* Itaconate <=> Itaconyl-CoA. ATP + Itaconate + CoA <=> ADP + Orthophosphate + Itaconyl-CoA (R02404, EC 6.2.1.5). Catalysed by succinyl-CoA synthetase alpha subunit: sucD (OG417_06195), sucD (OG417_27645); succinyl-CoA synthetase beta subunit: sucC (OG417_06190), sucC (OG417_27640).
* Itaconyl-CoA <=> Itaconate. Succinyl-CoA + Itaconate <=> Succinate + Itaconyl-CoA (R02407, EC 2.8.3.-). Catalysed by itaconate CoA-transferase: OG417_39710.
* (3S)-Citramalyl-CoA <=> Itaconyl-CoA. (3S)-Citramalyl-CoA <=> Itaconyl-CoA + H2O (R02491, EC 4.2.1.56). Catalysed by itaconyl-CoA hydratase: OG417_30485, OG417_33635.
* (S)-2-Methylmalate <=> (3S)-Citramalyl-CoA. Succinyl-CoA + (S)-2-Methylmalate <=> Succinate + (3S)-Citramalyl-CoA (R03154, EC 2.8.3.22). Catalysed by itaconate CoA-transferase: OG417_39710.

Compounds on the reference map, across all species
Pyruvate; Acetyl-CoA; L-Glutamate; 2-Oxoglutarate; Acetate; Glyoxylate; Propanoyl-CoA; 2-Oxobutanoate; cis-Aconitate; Itaconate; Itaconyl-CoA; 4-Methylene-L-glutamate; (R)-Acetoin; (3S)-Citramalyl-CoA; 4-Methylene-L-glutamine; Mesaconate; 2-Methylmaleate; trans-Aconitate; (R)-2-Methylmalate; (S)-2-Methylmalate; 2-Hydroxyglutarate; Propanoyl phosphate; L-threo-3-Methylaspartate; (S)-2-Acetolactate; L-erythro-3-Methylmalyl-CoA; 2-Methylfumaryl-CoA; L-threo-3-Methylmalate; Methyloxaloacetate; D-threo-3-Methylmalate; D-erythro-3-Methylmalate; Parapyruvate; 4-Hydroxy-4-methylglutamate; 4-Methylene-2-oxoglutarate; 4-Methyl-L-glutamate; 2-Hydroxyparaconate

This pathway is C5-Branched dibasic acid metabolism - Actinoallomurus sp. NBC_01490.
KEGG pathway actq00660
Class: Metabolism > Carbohydrate metabolism

Related pathways
* Glycolysis / Gluconeogenesis; Citrate cycle (TCA cycle); Alanine, aspartate and glutamate metabolism; Valine, leucine and isoleucine biosynthesis; Pyruvate metabolism; Propanoate metabolism; Nicotinate and nicotinamide metabolism
